TRNA-queuosine biosynthesis in Actibacterium atlanticum

Class: tRNA modification. Proteins placed by automatic annotation (unreviewed entries).

Member: tRNA-guanosine(34) preQ1 transglycosylase (EC 2.4.2.29). Genes: tgt (ATO10_00775, A0A058ZPW5)
  7-aminomethyl-7-carbaguanine + guanosine(34) in tRNA = 7-aminomethyl-7-carbaguanosine(34) in tRNA + guanine [RHEA:24104]
Member: S-adenosylmethionine:tRNA ribosyltransferase-isomerase (EC 2.4.99.17). Genes: queA (ATO10_01415, A0A058ZP91)
  7-aminomethyl-7-carbaguanosine(34) in tRNA + S-adenosyl-L-methionine = epoxyqueuosine(34) in tRNA + adenine + L-methionine + 2 H(+) [RHEA:32155]
Member: epoxyqueuosine reductase (EC 1.17.99.6). Genes: queG (ATO10_08352, A0A058ZMG5)
  epoxyqueuosine(34) in tRNA + AH2 = queuosine(34) in tRNA + A + H2O [RHEA:32159]
